L-arginine biosynthesis in Acidothermus cellulolyticus 11B

Class: Amino-acid biosynthesis. Proteins placed by automatic annotation (unreviewed entries).

Sub-pathway: N(2)-acetyl-L-ornithine from L-glutamate
Step 1 of 4: amino-acid N-acetyltransferase (EC 2.3.1.1); glutamate N-acetyltransferase (EC 2.3.1.35). Genes: argJ (Acel_1262, A0LUC4)
  L-glutamate + acetyl-CoA = N-acetyl-L-glutamate + CoA + H(+) [RHEA:24292]
  N(2)-acetyl-L-ornithine + L-glutamate = N-acetyl-L-glutamate + L-ornithine [RHEA:15349]
Step 4 of 4: acetylornithine transaminase (EC 2.6.1.11). Genes: argD (Acel_1260, A0LUC2)
  N(2)-acetyl-L-ornithine + 2-oxoglutarate = N-acetyl-L-glutamate 5-semialdehyde + L-glutamate [RHEA:18049]

Sub-pathway: carbamoyl phosphate from bicarbonate
Step 1 of 1: carbamoyl-phosphate synthase (glutamine-hydrolyzing) (EC 6.3.5.5). Genes: carA (Acel_1299, A0LUG1)
  hydrogencarbonate + L-glutamine + 2 ATP + H2O = carbamoyl phosphate + L-glutamate + 2 ADP + phosphate + 2 H(+) [RHEA:18633]
  L-glutamine + H2O = L-glutamate + NH4(+) [RHEA:15889]
Step 1 of 1: carbamoyl-phosphate synthase (glutamine-hydrolyzing) (EC 6.3.5.5); carbamoyl-phosphate synthase (ammonia) (EC 6.3.4.16). Genes: carB (Acel_1298, A0LUG0)
  hydrogencarbonate + L-glutamine + 2 ATP + H2O = carbamoyl phosphate + L-glutamate + 2 ADP + phosphate + 2 H(+) [RHEA:18633]
  hydrogencarbonate + NH4(+) + 2 ATP = carbamoyl phosphate + 2 ADP + phosphate + 2 H(+) [RHEA:18029]

Not placed at a step:
Other members. Genes: argR (Acel_1258, A0LUC0)
